Organism: Allium sativum
Source: MapMan bin assignment (PLAZA 5.0)

Genes assigned to this bin (1):
- Asa6G00688

MapMan bin: Photosynthesis > calvin cycle > NADPH-dependent malate dehydrogenase
Identifier: 1.2.12
Parent bin: Photosynthesis > calvin cycle
